Glycine biosynthesis in Streptomyces paromomycinus

Class: Amino-acid biosynthesis. Proteins placed by automatic annotation (unreviewed entries).

Sub-pathway: glycine from L-serine
Step 1 of 1: glycine hydroxymethyltransferase (EC 2.1.2.1). Genes: glyA_1 (GKJPGBOP_02543, A0A401W0K6), glyA_2 (GKJPGBOP_02673, A0A401W0Y9), glyA_3 (GKJPGBOP_03194, A0A401W2E2)
  (6R)-5,10-methylene-5,6,7,8-tetrahydrofolate + glycine + H2O = (6S)-5,6,7,8-tetrahydrofolate + L-serine [RHEA:15481]
